Organism: Pisum sativum
Source: MapMan bin assignment (PLAZA 5.0)

Genes assigned to this bin (1):
- Psat7g239120

MapMan bin: Protein translocation > mitochondrion > inner mitochondrion membrane TIM22 insertion system > component Tim9
Identifier: 23.2.4.3
Parent bin: Protein translocation > mitochondrion > inner mitochondrion membrane TIM22 insertion system
